DNA replication in Aliidiomarina minuta

Class: Genetic information processing. Proteins placed by automatic annotation (unreviewed entries).

Member: ribonucleoside-diphosphate reductase (EC 1.17.4.1). Genes: CWE09_02505 (A0A432W6H2)
  a 2'-deoxyribonucleoside 5'-diphosphate + [thioredoxin]-disulfide + H2O = a ribonucleoside 5'-diphosphate + [thioredoxin]-dithiol [RHEA:23252]
Other members. Genes: CWE09_02500 (A0A432W6C4)
